Butanoate metabolism - Xenopus laevis (African clawed frog)
KEGG pathway xla00650
Organism: Xenopus laevis (African clawed frog) (Eukaryotes > Animals > Amphibians > Anura)
Derived from the reference map by orthology, which does not show that the pathway is active here.
Class: Metabolism > Carbohydrate metabolism

GABA (gamma-Aminobutyrate) shunt (module M00027, complete in this genome):
Step 1: L-Glutamate => 4-Aminobutanoate. L-Glutamate <=> 4-Aminobutanoate + CO2 (R00261, EC 4.1.1.15). Catalysed by glutamate decarboxylase: gad1.2.L (100137647), gad2.L (100381107), gad1.S (108702988), gad1.2.S (108720100), gad1.L (378551).
Step 2: 4-Aminobutanoate <=> Succinate semialdehyde. 4-Aminobutanoate + 2-Oxoglutarate <=> Succinate semialdehyde + L-Glutamate (R01648, EC 2.6.1.19). Catalysed by 4-aminobutyrate aminotransferase / (S)-3-amino-2-methylpropionate transaminase: abat.S (398751), abat.L (399028).
Step 3: Succinate semialdehyde => Succinate. Succinate semialdehyde + NAD+ + H2O <=> Succinate + NADH + H+ (R00713, EC 1.2.1.24). Catalysed by succinate-semialdehyde dehydrogenase: aldh5a1.L (108719155), aldh5a1.S (108720127).

Ketone body biosynthesis, acetyl-CoA => acetoacetate/3-hydroxybutyrate/acetone (module M00088, partly present):
Step 1: Acetyl-CoA <=> Acetoacetyl-CoA. 2 Acetyl-CoA <=> CoA + Acetoacetyl-CoA (R00238, EC 2.3.1.9). Catalysed by acetyl-CoA C-acetyltransferase: acat2.L (379569), MGC81403 (414622), acat1.L (414639), acat1.S (444457).
Step 2: Acetoacetyl-CoA + Acetyl-CoA => (S)-3-Hydroxy-3-methylglutaryl-CoA. (S)-3-Hydroxy-3-methylglutaryl-CoA + CoA <=> Acetyl-CoA + H2O + Acetoacetyl-CoA (R01978, EC 2.3.3.10). Catalysed by hydroxymethylglutaryl-CoA synthase: hmgcs1.L (380091), hmgcs1.S (447204).
Step 3: (S)-3-Hydroxy-3-methylglutaryl-CoA => Acetoacetate + Acetyl-CoA. (S)-3-Hydroxy-3-methylglutaryl-CoA <=> Acetyl-CoA + Acetoacetate (R01360, EC 4.1.3.4). Catalysed by hydroxymethylglutaryl-CoA lyase: hmgcll1.L (108716181), hmgcl.S (432233).
Step 4: Acetoacetate <=> (R)-3-Hydroxybutanoate. (R)-3-Hydroxybutanoate + NAD+ <=> Acetoacetate + NADH + H+ (R01361, EC 1.1.1.30). Catalysed by 3-hydroxybutyrate dehydrogenase: bdh1b.S (100127326), bdh1b.L (108716987), bdh1a.L (108716988).
Step 5: From the product of step 3: Acetoacetate => Acetone. Reaction R01366. No gene is listed for this step.

Further reactions:
- Acetoacetate <=> Acetoacetyl-CoA. Succinyl-CoA + Acetoacetate <=> Succinate + Acetoacetyl-CoA (R00410, EC 2.8.3.5). Catalysed by 3-oxoacid CoA-transferase: oxct1.S (108707302), oxct1.L (398820).
- Acetoacetate => Acetoacetyl-CoA. ATP + Acetoacetate + CoA <=> AMP + Diphosphate + Acetoacetyl-CoA (R01357, EC 6.2.1.16). Catalysed by acetoacetyl-CoA synthetase: aacs.S (108707152), aacs.L (108716404).
- Butanoyl-CoA => Crotonoyl-CoA. Butanoyl-CoA + FAD <=> FADH2 + Crotonoyl-CoA (R01175, EC 1.3.8.1). Catalysed by butyryl-CoA dehydrogenase: acads.L (380563).
- Butanoic acid => Butanoyl-CoA. ATP + Butanoic acid + CoA <=> AMP + Diphosphate + Butanoyl-CoA (R01176, EC 6.2.1.2). Catalysed by medium-chain acyl-CoA synthetase: acsm3.L (444799).
- Crotonoyl-CoA <=> (S)-3-Hydroxybutanoyl-CoA. (S)-3-Hydroxybutanoyl-CoA <=> Crotonoyl-CoA + H2O (R03026, EC 4.2.1.17). Catalysed by enoyl-CoA hydratase: echs1.L (733431); enoyl-CoA hydratase / 3-hydroxyacyl-CoA dehydrogenase / 3,2-trans-enoyl-CoA isomerase: ehhadh.S (108703045); enoyl-CoA hydratase / long-chain 3-hydroxyacyl-CoA dehydrogenase: hadha.L (108717268), hadha.S (444044).
- (S)-3-Hydroxybutanoyl-CoA <=> Acetoacetyl-CoA. (S)-3-Hydroxybutanoyl-CoA + NAD+ <=> Acetoacetyl-CoA + NADH + H+ (R01975, EC 1.1.1.35). Catalysed by 3-hydroxyacyl-CoA dehydrogenase: hadh.L (380594); enoyl-CoA hydratase / 3-hydroxyacyl-CoA dehydrogenase / 3,2-trans-enoyl-CoA isomerase: ehhadh.S.
- 2-Oxoglutarate => 2-Hydroxyglutarate. 2-Hydroxyglutarate + FAD <=> 2-Oxoglutarate + FADH2 (R03534, EC 1.1.99.2). Catalysed by 2-hydroxyglutarate dehydrogenase: l2hgdh.L (108698751).

Compounds on the reference map, across all species:
Pyruvate; Acetyl-CoA; L-Glutamate; 2-Oxoglutarate; Succinate; Succinyl-CoA; Fumarate; Methanol; Butanoyl-CoA; Acetoacetate; Acetone; Succinate semialdehyde; Butanoic acid; Acetoacetyl-CoA; 4-Aminobutanoate; (S)-3-Hydroxy-3-methylglutaryl-CoA; (R)-Malate; Diacetyl; (R)-Acetoin; Crotonoyl-CoA; 4-Hydroxybutanoic acid; (R)-3-Hydroxybutanoate; (S)-3-Hydroxybutanoyl-CoA; Maleic acid; Butanal; (S)-Acetoin; Propan-2-ol; Vinylacetyl-CoA; Glutaconyl-1-CoA; Butanoylphosphate; 2-Hydroxyglutarate; (R,R)-Butane-2,3-diol; (S,S)-Butane-2,3-diol; 2-Hydroxyglutaryl-CoA; (R)-3-Hydroxybutanoyl-CoA; (R)-3-((R)-3-Hydroxybutanoyloxy)butanoate; (S)-2-Acetolactate; 1-Butanol; Poly-beta-hydroxybutyrate; 3-Butynoate; 3-Butyn-1-al; 3-Butyn-1-ol; 4-Hydroxybutyryl-CoA; Methyl acetate; meso-2,3-Butanediol; Propane; Butane

Modules complete in this genome:
- GABA (gamma-Aminobutyrate) shunt (M00027)

Related pathways:
- Glycolysis / Gluconeogenesis; Citrate cycle (TCA cycle); Alanine, aspartate and glutamate metabolism; Arginine and proline metabolism; Pyruvate metabolism; Vitamin B6 metabolism
